Polypeptide chain elongation in Thalassovita mangrovi

Class: Protein biosynthesis. Proteins placed by automatic annotation (unreviewed entries).

Other members. Genes: efp (GR167_05815, A0A6L8LJY6)
